A KEGG organism pathway
Organism: Argiope bruennichi (wasp spider) (Eukaryotes > Animals > other Arthropods > Chelicerates)
Projected from a reference pathway through KEGG orthologs, so not all of it need apply to this organism.

## Reactions
* L-Cysteine => 3-Sulfino-L-alanine. L-Cysteine + Oxygen <=> 3-Sulfino-L-alanine (R00893, EC 1.13.11.20). Catalysed by cysteine dioxygenase: 129956917.
* L-Cysteate => Taurine. L-Cysteate <=> Taurine + CO2 (R01682, EC 4.1.1.15, 4.1.1.29). Catalysed by glutamate decarboxylase: Gad1 (129960815); sulfinoalanine decarboxylase / aspartate 1-decarboxylase: 129958551.
* Taurine => 5-L-Glutamyl-taurine. (5-L-Glutamyl)-peptide + Taurine <=> Peptide + 5-L-Glutamyl-taurine (R01687, EC 2.3.2.2). Catalysed by gamma-glutamyltranspeptidase / glutathione hydrolase: 129989198; gamma-glutamyltranspeptidase / glutathione hydrolase / leukotriene-C4 hydrolase: 129976247, 129965446.
* 3-Sulfino-L-alanine => Hypotaurine. 3-Sulfino-L-alanine <=> Hypotaurine + CO2 (R02466, EC 4.1.1.15, 4.1.1.29). Catalysed by glutamate decarboxylase: Gad1; sulfinoalanine decarboxylase / aspartate 1-decarboxylase: 129958551.
* Hypotaurine => Taurine. Hypotaurine + NADPH + H+ + Oxygen <=> Taurine + NADP+ + H2O (R12959, EC 1.8.1.-). Catalysed by dimethylaniline monooxygenase (N-oxide forming) / hypotaurine monooxygenase: 129956590, 129957602, 129959919, 129959947, 129959985, 129960358, 129960364, 129960765, 129960840, 129960909, 129960910, 129960912, 129960961, 129961883, 129962406, 129962487, 129962514, 129962515, 129975861, 129975870, 129963086, 129963088, 129963089, 129976700, 129964177.
* Cysteamine => Hypotaurine. Cysteamine + Oxygen <=> Hypotaurine (R02467, EC 1.13.11.19). Catalysed by cysteamine dioxygenase: 129981700.

The pathway described above: Taurine and hypotaurine metabolism - Argiope bruennichi (wasp spider)
KEGG pathway abru00430
Class: Metabolism > Metabolism of other amino acids
